AMP biosynthesis via de novo pathway in Zoogloea ramigera

Class: Purine metabolism. Proteins placed by automatic annotation (unreviewed entries).

Sub-pathway: AMP from IMP
Step 1 of 2: adenylosuccinate synthase (EC 6.3.4.4). Genes: purA (ZRA01_01020, A0A4Y4CQB1)
  IMP + L-aspartate + GTP = N(6)-(1,2-dicarboxyethyl)-AMP + GDP + phosphate + 2 H(+) [RHEA:15753]
Step 2 of 2: adenylosuccinate lyase (EC 4.3.2.2). Genes: ZRA01_25870 (A0A4Y4CYC3)
  N(6)-(1,2-dicarboxyethyl)-AMP = fumarate + AMP [RHEA:16853]
  (2S)-2-[5-amino-1-(5-phospho-beta-D-ribosyl)imidazole-4-carboxamido]succinate = 5-amino-1-(5-phospho-beta-D-ribosyl)imidazole-4-carboxamide + fumarate [RHEA:23920]
